Organism: Gracilariopsis chorda. Proteins placed by automatic annotation (unreviewed entries).

Sub-pathway: 5-aminolevulinate from L-glutamyl-tRNA(Glu)
Step 1 of 2: glutamyl-tRNA reductase (EC 1.2.1.70). Genes: BWQ96_05723 (A0A2V3IQZ4)
  (S)-4-amino-5-oxopentanoate + tRNA(Glu) + NADP(+) = L-glutamyl-tRNA(Glu) + NADPH + H(+) [RHEA:12344]

Sub-pathway: coproporphyrinogen-III from 5-aminolevulinate
Step 1 of 4: porphobilinogen synthase (EC 4.2.1.24). Genes: BWQ96_07917 (A0A2V3IJZ8)
  2 5-aminolevulinate = porphobilinogen + 2 H2O + H(+) [RHEA:24064]
Step 3 of 4: uroporphyrinogen-III synthase (EC 4.2.1.75). Genes: BWQ96_02249 (A0A2V3J0M8)
  hydroxymethylbilane = uroporphyrinogen III + H2O [RHEA:18965]
Step 4 of 4: uroporphyrinogen decarboxylase (EC 4.1.1.37). Genes: BWQ96_03213 (A0A2V3IY78), BWQ96_02862 (A0A2V3IYZ7)
  uroporphyrinogen III + 4 H(+) = coproporphyrinogen III + 4 CO2 [RHEA:19865]

Sub-pathway: protoporphyrin-IX from protoporphyrinogen-IX
Step 1 of 1: protoporphyrinogen oxidase (EC 1.3.3.4). Genes: BWQ96_06565 (A0A2V3IR78), BWQ96_05833 (A0A2V3ITE8)
  protoporphyrinogen IX + 3 O2 = protoporphyrin IX + 3 H2O2 [RHEA:25576]

Not placed at a step:
Other members. Genes: BWQ96_07463 (A0A2V3IL47), BWQ96_05823 (A0A2V3ITD8), BWQ96_04572 (A0A2V3IU54), BWQ96_02147 (A0A2V3J1J2), BWQ96_00061 (A0A2V3J649)

Pathway: protoporphyrin-IX biosynthesis (porphyrin-containing compound metabolism) in Gracilariopsis chorda.
